acyl carrier protein metabolism

Organism: Hordeum vulgare subsp. vulgare
Source: BarleyCyc enzyme list, placed on PMN pathways by enzyme name (computationally predicted pathway/genome database)

Steps:
1. all holo-acyl carrier proteins + H2O => 4'-phosphopantetheine + all apo-acyl carrier proteins + H+ (EC 3.1.4.14; 3.1.4.14-RXN)
   no enzyme is linked to this step in the database
   follows step 2
2. all apo-acyl carrier proteins + coenzyme A => adenosine 3',5'-bisphosphate + all holo-acyl carrier proteins + H+ (EC 2.7.8.7; HOLO-ACP-SYNTH-RXN)
   enzyme: holo-[acyl-carrier-protein] synthase, encoded by HORVU.MOREX.r3.1HG0013300, HORVU.MOREX.r3.2HG0176500, HORVU.MOREX.r3.4HG0356720

Genes (3): HORVU.MOREX.r3.1HG0013300, HORVU.MOREX.r3.2HG0176500, HORVU.MOREX.r3.4HG0356720

Identifier: PWY-6012
Synonyms: [acp] metabolism; ACP metabolism
Pathway class: Protein Modification
Evidence in the reference record: experimental

Summary (from the reference record of this pathway):
All polyketide synthases, fatty-acid synthases and non-ribosomal peptide synthases require post-translational modification of their constituent acyl-carrier-protein (ACP) domains to become catalytically active. The inactive apo-proteins are converted into their active holo-forms by transfer of the 4'-phosphopantetheine moiety of coenzyme A to the side chain hydroxy group of a conserved serine residue in each ACP domain. The human 4'-phosphopantetheinyl transferase enzyme can activate both the ACP domain of the human cytosolic multifunctional fatty acid synthase and that associated with human mitochondria as well as peptidyl-carrier and acyl-carrier proteins from prokaryotes [PMID 12815048]. In yeast, on the other hand, three different enzymes catalyze the activation of different ACP proteins. Removal of the 4-phosphopantetheinyl moiety from holo-ACP is carried out by EC 3.1.4.14, acyl carrier protein phosphodiesterase. The enzyme from E. coli has been characterized, and found not to be essential for growth. Its physiological role of is unknown [PMID 16107329].
